Protein modification > dephosphorylation > serine/threonine protein phosphatase superfamily > PPP Fe-Zn-dependent phosphatase families > PP2A phosphatase complexes > A-type scaffold component
Arabidopsis thaliana, MapMan bin assignment (Mercator4 X4, Ensembl Plants 39)

Identifier: 18.10.1.1.2.1
Parent bin: Protein modification > dephosphorylation > serine/threonine protein phosphatase superfamily > PPP Fe-Zn-dependent phosphatase families > PP2A phosphatase complexes

Genes assigned to this bin (3):
- PP2AA2 (protein phosphatase 2A subunit A2)
- PP2AA3 (protein phosphatase 2A subunit A3)
- RCN1 (ARM repeat superfamily protein)
